A KEGG organism pathway
Organism: Malacoplasma iowae (Prokaryotes > Bacteria > Mycoplasmatota > Malacoplasma)
The steps and any description are KEGG's general ones. This genome's genes are matched to them by orthology.

Reaction sequence 1 (genes listed for only part of it)
1) CO2 + D-Ribulose 1,5-bisphosphate => 3-Phospho-D-glycerate. Reaction R00024. No gene is listed for this step.
2) 3-Phospho-D-glycerate => 3-Phospho-D-glyceroyl phosphate. ATP + 3-Phospho-D-glycerate <=> ADP + 3-Phospho-D-glyceroyl phosphate (R01512, EC 2.7.2.3). Catalysed by phosphoglycerate kinase: EER00_03950.
3) 3-Phospho-D-glyceroyl phosphate => D-Glyceraldehyde 3-phosphate. D-Glyceraldehyde 3-phosphate + Orthophosphate + NAD+ <=> 3-Phospho-D-glyceroyl phosphate + NADH + H+ (R01061, EC 1.2.1.12). Catalysed by glyceraldehyde 3-phosphate dehydrogenase (phosphorylating): gap (EER00_03945).
4) D-Glyceraldehyde 3-phosphate <=> Glycerone phosphate (R01015, EC 5.3.1.1). Catalysed by triosephosphate isomerase (TIM): EER00_03555, tpiA (EER00_04280).
5) D-Glyceraldehyde 3-phosphate + Glycerone phosphate => D-Fructose 1,6-bisphosphate. D-Fructose 1,6-bisphosphate <=> Glycerone phosphate + D-Glyceraldehyde 3-phosphate (R01068, EC 4.1.2.13). Catalysed by fructose-bisphosphate aldolase, class II: fba (EER00_03430).
6) D-Fructose 1,6-bisphosphate => D-Fructose 6-phosphate. Reaction R00762. No gene is listed for this step.
7) D-Fructose 6-phosphate + D-Glyceraldehyde 3-phosphate <=> D-Erythrose 4-phosphate + D-Xylulose 5-phosphate (R01067, EC 2.2.1.1). Catalysed by transketolase: tkt (EER00_01240).
8) D-Erythrose 4-phosphate + Glycerone phosphate => Sedoheptulose 1,7-bisphosphate. Sedoheptulose 1,7-bisphosphate <=> Glycerone phosphate + D-Erythrose 4-phosphate (R01829, EC 4.1.2.13). Catalysed by fructose-bisphosphate aldolase, class II: fba.
9) From the product of step 7: D-Erythrose 4-phosphate + D-Fructose 6-phosphate => Sedoheptulose 7-phosphate + D-Glyceraldehyde 3-phosphate. Reaction R08575. No gene is listed for this step.
10) From the product of step 8: Sedoheptulose 1,7-bisphosphate => Sedoheptulose 7-phosphate. Reaction R01845. No gene is listed for this step.
11) Sedoheptulose 7-phosphate + D-Glyceraldehyde 3-phosphate <=> D-Ribose 5-phosphate + D-Xylulose 5-phosphate (R01641, EC 2.2.1.1). Catalysed by transketolase: tkt.
12) D-Ribose 5-phosphate <=> D-Ribulose 5-phosphate (R01056, EC 5.3.1.6). Catalysed by ribose 5-phosphate isomerase B: EER00_04990.
13) From the product of step 11: D-Xylulose 5-phosphate => D-Ribulose 5-phosphate. D-Ribulose 5-phosphate <=> D-Xylulose 5-phosphate (R01529, EC 5.1.3.1). Catalysed by ribulose-phosphate 3-epimerase: EER00_00240, EER00_03885.
14) D-Ribulose 5-phosphate => D-Ribulose 1,5-bisphosphate. Reaction R01523. No gene is listed for this step.

Name of this pathway: Carbon fixation in photosynthetic organisms - Malacoplasma iowae
KEGG pathway miw00710
Class: Metabolism > Energy metabolism
